Organism: Xenopus tropicalis

Ligands in cell-cell communication lists:
1. unc5a: listed by ConnectomeDB2025; inferred from the human pair; PMID 26633812
2. unc5b: listed by ConnectomeDB2025; inferred from the human pair; PMID 26633812
3. unc5c: listed by ConnectomeDB2025; inferred from the human pair; PMID 26633812
4. unc5d: listed by ConnectomeDB2025; inferred from the human pair; PMID 26633812

Receptor: flrt1